N-acetylneuraminate metabolism in Jaculus jaculus

Class: Amino-sugar metabolism. Proteins placed by automatic annotation (unreviewed entries).

Member: N-acylneuraminate cytidylyltransferase (EC 2.7.7.43). Genes: Cmas (A0A8C5L5V8)
  an N-acylneuraminate + CTP = a CMP-N-acyl-beta-neuraminate + diphosphate [RHEA:11344]
Member: CMP-N-acetylneuraminate monooxygenase (EC 1.14.18.2). Genes: LOC101605572 (A0A8C5P310)
  CMP-N-acetyl-beta-neuraminate + 2 Fe(II)-[cytochrome b5] + O2 + 2 H(+) = CMP-N-glycoloyl-beta-neuraminate + 2 Fe(III)-[cytochrome b5] + H2O [RHEA:16145]
